Pyrimidine metabolism in Luteipulveratus halotolerans C296001
Subsystem of EMBL GEMs Luteipulveratus halotolerans C296001, a genome-scale metabolic model of Luteipulveratus halotolerans C296001. It holds 3 reactions and 3 genes.
The model file names no subsystems; reactions are grouped by the subsystem or pathway that their identifiers have in BiGG, VMH, KEGG or MetaCyc, so a group may be only a fragment of its pathway.

1. DCTP deaminase, EC 3.5.4.13
   CTP + H+ + H2O -> Ammonium + UTP  (cytosol)
   Genes: WP_050671636.1

2. ITP:cytidine 5'-phosphotransferase, EC 2.7.1.48
   Cytidine + ITP -> CMP + H+ + IDP  (cytosol)
   Genes: WP_071606249.1

3. Uridine kinase (ITP:Uridine), EC 2.7.1.48
   ITP + Uridine -> H+ + IDP + UMP  (cytosol)
   Genes: WP_050671912.1 or WP_071606249.1